A KEGG organism pathway
Organism: Streptococcus didelphis (Prokaryotes > Bacteria > Bacilli > Streptococcus)
Derived from the reference map by orthology, which does not show that the pathway is active here.
Only part of this genome's gene assignments is listed here.

[Reactions]
  dTDP-4-dehydro-beta-L-rhamnose => dTDP-L-rhamnose. dTDP-L-rhamnose + NADP+ <=> dTDP-4-dehydro-beta-L-rhamnose + NADPH + H+ (R02777, EC 1.1.1.133). Catalysed by dTDP-4-dehydrorhamnose reductase: rfbD (N1495_06075).

Name of this pathway: Polyketide sugar unit biosynthesis - Streptococcus didelphis
KEGG pathway sdid00523
Class: Metabolism > Metabolism of terpenoids and polyketides
